One subsystem of 617123.56 (emmamglass/ProbioticsAndWomensHealth), a genome-scale metabolic model of Lachnoanaerobaculum umeaense: 9 reactions and 11 genes.
The model file names no subsystems; reactions are grouped by the subsystem or pathway that their identifiers have in BiGG, VMH, KEGG or MetaCyc, so a group may be only a fragment of its pathway.
Gene identifiers with a prefix, such as lua:D4A81_05350, appear to be sequence matches in KEGG and can belong to other species.

1. Glycerone-Phosphate Phosphate-Lyase (Methylglyoxal-Forming), EC 4.2.3.3
   Glycerone-phosphate → Phosphate + 2-Oxopropanal  (cytosol)
   Genes: lua:D4A81_05350 or lua:D4A81_10485

2. ATP:propanoate phosphotransferase, EC 2.7.2.1, 2.7.2.15
   Propionate + ATP ⇌ Propionyl phosphate + ADP  (cytosol)
   Genes: lua:D4A81_02640

3. PTAALT-RXN, EC 2.3.1.-, 2.3.1.222, 2.3.1.8
   Phosphate + Propionyl-CoA ⇌ CoA + Propionyl phosphate  (cytosol)
   Genes: lua:D4A81_02635

4. Propane-1,2-diol:NAD+ oxidoreductase, EC 1.1.1.77
   1,2-Propanediol + NAD ⇌ L-Lactaldehyde + NADH + H+  (cytosol)
   Genes: lua:D4A81_01720

5. Lactoyl-Coa:Propanoate Coa-Transferase, EC 2.8.3.-, 2.8.3.1
   Lactoyl-CoA + Propionate ⇌ L-Lactate + Propionyl-CoA  (cytosol)
   Genes: lua:D4A81_03335

6. 2-Oxobutanoate formate lyase, EC 2.3.1.-, 2.3.1.54
   CoA + 2-Oxobutyrate ⇌ Propionyl-CoA + Formate  (cytosol)
   Genes: lua:D4A81_06730

7. Acetoacetyl-CoA:acetate CoA-transferase, EC 2.8.3.-, 2.8.3.8
   Acetate + Acetoacetyl-CoA ⇌ Acetyl-CoA + Acetoacetate  (cytosol)
   Genes: lua:D4A81_11740 or lua:D4A81_11735

8. 2-Hydroxybutyrate:NAD+ oxidoreductase, EC 1.1.1.27
   2-Hydroxybutyrate + NAD ⇌ NADH + H+ + 2-Oxobutyrate  (cytosol)
   Genes: lua:D4A81_03320

9. Lactoyl-CoA hydro-lyase, EC 4.2.1.54
   Lactoyl-CoA ⇌ H2O + Acrylyl-CoA  (cytosol)
   Genes: meg:DKB62_04100

Subsystem: Propanoate metabolism